L-lysine degradation via saccharopine pathway in Callorhinus ursinus

Class: Amino-acid degradation. Proteins placed by automatic annotation (unreviewed entries).

Sub-pathway: glutaryl-CoA from L-lysine
Step 1 of 6: saccharopine dehydrogenase (NADP(+), L-lysine-forming) (EC 1.5.1.8); saccharopine dehydrogenase (NAD(+), L-glutamate-forming) (EC 1.5.1.9). Genes: AASS (A0A3Q7NJ20)
  L-saccharopine + NADP(+) + H2O = L-lysine + 2-oxoglutarate + NADPH + H(+) [RHEA:19373]
  L-saccharopine + NAD(+) + H2O = (S)-2-amino-6-oxohexanoate + L-glutamate + NADH + H(+) [RHEA:24520]
Step 6 of 6: dihydrolipoyllysine-residue succinyltransferase (EC 2.3.1.61). Genes: DLST (A0A3Q7QB54)
  N(6)-[(R)-dihydrolipoyl]-L-lysyl-[protein] + succinyl-CoA = N(6)-[(R)-S(8)-succinyldihydrolipoyl]-L-lysyl-[protein] + CoA [RHEA:15213]
